A KEGG organism pathway
Organism: Geobacillus thermocatenulatus (Prokaryotes > Bacteria > Bacilli > Geobacillus)
Genes are placed on KEGG's reference pathway by orthology. The organism may not use every step.

Reaction sequence 1
(1) alpha-D-Glucose => alpha-D-Glucose 6-phosphate. ATP + alpha-D-Glucose <=> ADP + alpha-D-Glucose 6-phosphate (R01786, EC 2.7.1.2). Catalysed by glucokinase: GT3921_07255.
(2) alpha-D-Glucose 6-phosphate <=> D-Fructose 6-phosphate (R13199, EC 5.3.1.9). Catalysed by glucose-6-phosphate isomerase: GT3921_04475.
(3) D-Fructose 6-phosphate => D-Fructose 1,6-bisphosphate. ATP + D-Fructose 6-phosphate <=> ADP + D-Fructose 1,6-bisphosphate (R00756, EC 2.7.1.11). Catalysed by 6-phosphofructokinase 1: GT3921_05730.
(4) D-Fructose 1,6-bisphosphate <=> Glycerone phosphate + D-Glyceraldehyde 3-phosphate (R01068, EC 4.1.2.13). Catalysed by fructose-bisphosphate aldolase, class II: GT3921_02030.
(5) Glycerone phosphate <=> D-Glyceraldehyde 3-phosphate. D-Glyceraldehyde 3-phosphate <=> Glycerone phosphate (R01015, EC 5.3.1.1). Catalysed by triosephosphate isomerase (TIM): GT3921_03830.
(6) D-Glyceraldehyde 3-phosphate <=> 3-Phospho-D-glyceroyl phosphate. D-Glyceraldehyde 3-phosphate + Orthophosphate + NAD+ <=> 3-Phospho-D-glyceroyl phosphate + NADH + H+ (R01061, EC 1.2.1.12, 1.2.1.59). Catalysed by glyceraldehyde 3-phosphate dehydrogenase (phosphorylating): GT3921_03820; glyceraldehyde-3-phosphate dehydrogenase (NAD(P)+) (phosphorylating): GT3921_05795. Alternatively: D-Glyceraldehyde 3-phosphate + Orthophosphate + NADP+ <=> 3-Phospho-D-glyceroyl phosphate + NADPH + H+ (R01063, EC 1.2.1.59). Catalysed by glyceraldehyde-3-phosphate dehydrogenase (NAD(P)+) (phosphorylating): GT3921_05795.
(7) 3-Phospho-D-glyceroyl phosphate <=> 3-Phospho-D-glycerate. ATP + 3-Phospho-D-glycerate <=> ADP + 3-Phospho-D-glyceroyl phosphate (R01512, EC 2.7.2.3). Catalysed by phosphoglycerate kinase: GT3921_03825.
(8) 3-Phospho-D-glycerate <=> 2-Phospho-D-glycerate. 2-Phospho-D-glycerate <=> 3-Phospho-D-glycerate (R01518, EC 5.4.2.12). Catalysed by 2,3-bisphosphoglycerate-independent phosphoglycerate mutase: GT3921_03835.
(9) 2-Phospho-D-glycerate <=> Phosphoenolpyruvate. 2-Phospho-D-glycerate <=> Phosphoenolpyruvate + H2O (R00658, EC 4.2.1.11). Catalysed by enolase 1/2/3: GT3921_03840.
(10) Phosphoenolpyruvate => Pyruvate. ATP + Pyruvate <=> ADP + Phosphoenolpyruvate (R00200, EC 2.7.1.40). Catalysed by pyruvate kinase: GT3921_04030, GT3921_05735.

Reaction sequence 2
(1) Oxaloacetate => Phosphoenolpyruvate. ATP + Oxaloacetate <=> ADP + Phosphoenolpyruvate + CO2 (R00341, EC 4.1.1.49). Catalysed by phosphoenolpyruvate carboxykinase (ATP): GT3921_05175.
(2) Phosphoenolpyruvate <=> 2-Phospho-D-glycerate. Reaction R00658 (GT3921_03840), as in step 9 of reaction sequence 1.
(3) 2-Phospho-D-glycerate <=> 3-Phospho-D-glycerate. Reaction R01518 (GT3921_03835), as in step 8 of reaction sequence 1.
(4) 3-Phospho-D-glycerate <=> 3-Phospho-D-glyceroyl phosphate. Reaction R01512 (GT3921_03825), as in step 7 of reaction sequence 1.
(5) 3-Phospho-D-glyceroyl phosphate <=> D-Glyceraldehyde 3-phosphate. Reaction R01061 (GT3921_03820, GT3921_05795), as in step 6 of reaction sequence 1. Alternatively: Reaction R01063 (GT3921_05795), as in step 6 of reaction sequence 1.
(6) D-Glyceraldehyde 3-phosphate <=> Glycerone phosphate. Reaction R01015 (GT3921_03830), as in step 5 of reaction sequence 1.
(7) Glycerone phosphate + D-Glyceraldehyde 3-phosphate <=> D-Fructose 1,6-bisphosphate. Reaction R01068 (GT3921_02030), as in step 4 of reaction sequence 1.
(8) D-Fructose 1,6-bisphosphate => D-Fructose 6-phosphate. D-Fructose 1,6-bisphosphate + H2O <=> D-Fructose 6-phosphate + Orthophosphate (R00762, EC 3.1.3.11). Catalysed by fructose-1,6-bisphosphatase II: GT3921_02045.

Reaction sequence 3
(1) Pyruvate + Thiamin diphosphate => 2-(alpha-Hydroxyethyl)thiamine diphosphate. Pyruvate + Thiamin diphosphate <=> 2-(alpha-Hydroxyethyl)thiamine diphosphate + CO2 (R00014, EC 1.2.4.1). Catalysed by pyruvate dehydrogenase E1 component subunit alpha: GT3921_02785, GT3921_14200; pyruvate dehydrogenase E1 component subunit beta: GT3921_02790, GT3921_14195.
(2) 2-(alpha-Hydroxyethyl)thiamine diphosphate + Enzyme N6-(lipoyl)lysine <=> [Dihydrolipoyllysine-residue acetyltransferase] S-acetyldihydrolipoyllysine + Thiamin diphosphate (R03270, EC 1.2.4.1). Catalysed by pyruvate dehydrogenase E1 component subunit alpha: GT3921_02785, GT3921_14200; pyruvate dehydrogenase E1 component subunit beta: GT3921_02790, GT3921_14195.
(3) [Dihydrolipoyllysine-residue acetyltransferase] S-acetyldihydrolipoyllysine <=> Acetyl-CoA + Enzyme N6-(dihydrolipoyl)lysine. Acetyl-CoA + Enzyme N6-(dihydrolipoyl)lysine <=> CoA + [Dihydrolipoyllysine-residue acetyltransferase] S-acetyldihydrolipoyllysine (R02569, EC 2.3.1.12). Catalysed by pyruvate dehydrogenase E2 component (dihydrolipoyllysine-residue acetyltransferase): GT3921_02780, GT3921_14190.
Alternative to steps 1-3: Pyruvate => Acetyl-CoA. Pyruvate + CoA + NAD+ <=> Acetyl-CoA + CO2 + NADH + H+ (R00209, EC 1.2.1.104). Catalysed by pyruvate dehydrogenase E1 component subunit alpha: GT3921_02785, GT3921_14200; pyruvate dehydrogenase E1 component subunit beta: GT3921_02790, GT3921_14195; dihydrolipoyl dehydrogenase: GT3921_07580, GT3921_14185; pyruvate dehydrogenase E2 component (dihydrolipoyllysine-residue acetyltransferase): GT3921_02780, GT3921_14190. Alternatively: 2 Reduced ferredoxin + Acetyl-CoA + CO2 + 2 H+ <=> 2 Oxidized ferredoxin + Pyruvate + CoA (R01196, EC 1.2.7.11). Catalysed by 2-oxoglutarate/2-oxoacid ferredoxin oxidoreductase subunit alpha: GT3921_13010; 2-oxoglutarate/2-oxoacid ferredoxin oxidoreductase subunit beta: GT3921_13005.
(4) Enzyme N6-(dihydrolipoyl)lysine <=> Enzyme N6-(lipoyl)lysine. Enzyme N6-(dihydrolipoyl)lysine + NAD+ <=> Enzyme N6-(lipoyl)lysine + NADH + H+ (R07618, EC 1.8.1.4). Catalysed by dihydrolipoyl dehydrogenase: GT3921_07580, GT3921_14185.

Further reactions
alpha-D-Glucose <=> beta-D-Glucose (R01602, EC 5.1.3.3). Catalysed by aldose 1-epimerase: GT3921_10140.
beta-D-Glucose => beta-D-Glucose 6-phosphate. ATP + beta-D-Glucose <=> ADP + beta-D-Glucose 6-phosphate (R01600, EC 2.7.1.2). Catalysed by glucokinase: GT3921_07255.
alpha-D-Glucose 6-phosphate <=> beta-D-Glucose 6-phosphate (R02739, EC 5.3.1.9). Catalysed by glucose-6-phosphate isomerase: GT3921_04475.
alpha-D-Glucose 6-phosphate <=> beta-D-Fructose 6-phosphate (R02740, EC 5.3.1.9). Catalysed by glucose-6-phosphate isomerase: GT3921_04475.
Acetate => Acetyl-CoA. ATP + Acetate + CoA <=> AMP + Diphosphate + Acetyl-CoA (R00235, EC 6.2.1.1). Catalysed by acetyl-CoA synthetase: GT3921_05410, GT3921_05470.
Acetaldehyde <=> Acetate. Acetaldehyde + NAD+ + H2O <=> Acetate + NADH + H+ (R00710, EC 1.2.1.3). Catalysed by aldehyde dehydrogenase (NAD+): GT3921_00415, GT3921_09390.
Acetaldehyde <=> Acetate. Acetaldehyde + NADP+ + H2O <=> Acetate + NADPH + H+ (R00711, EC 1.2.1.-). Catalysed by aldehyde dehydrogenase: GT3921_02945.
(S)-Lactate <=> Pyruvate. (S)-Lactate + NAD+ <=> Pyruvate + NADH + H+ (R00703, EC 1.1.1.27). Catalysed by L-lactate dehydrogenase: GT3921_16840.
Ethanol <=> Acetaldehyde. Ethanol + NAD+ <=> Acetaldehyde + NADH + H+ (R00754, EC 1.1.1.1). Catalysed by S-(hydroxymethyl)glutathione dehydrogenase / alcohol dehydrogenase: GT3921_05565; alcohol dehydrogenase, propanol-preferring: GT3921_15795.
D-Glucose 1-phosphate <=> alpha-D-Glucose 6-phosphate (R00959, EC 5.4.2.2). Catalysed by phosphoglucomutase: GT3921_16590; phosphomannomutase / phosphoglucomutase: GT3921_17385.
D-Glucose => alpha-D-Glucose 6-phosphate. Protein N(pi)-phospho-L-histidine + D-Glucose <=> Protein histidine + alpha-D-Glucose 6-phosphate (R02738, EC 2.7.1.199). Catalysed by sugar PTS system EIIA component: GT3921_01745; glucose PTS system EIICBA or EIICB component: GT3921_14445.
Salicin => Salicin 6-phosphate. Protein N(pi)-phospho-L-histidine + Salicin <=> Protein histidine + Salicin 6-phosphate (R04394, EC 2.7.1.-). Catalysed by sugar PTS system EIIA component: GT3921_01745.
Salicin 6-phosphate => beta-D-Glucose 6-phosphate. Salicin 6-phosphate + H2O <=> Salicyl alcohol + beta-D-Glucose 6-phosphate (R05134, EC 3.2.1.86). Catalysed by 6-phospho-beta-glucosidase: GT3921_02825; 6-phospho-beta-glucosidase: GT3921_01775, GT3921_07810, GT3921_15010.
Arbutin => Arbutin 6-phosphate. Protein N(pi)-phospho-L-histidine + Arbutin <=> Protein histidine + Arbutin 6-phosphate (R05132, EC 2.7.1.-). Catalysed by sugar PTS system EIIA component: GT3921_01745.
Arbutin 6-phosphate => beta-D-Glucose 6-phosphate. Arbutin 6-phosphate + H2O <=> Hydroquinone + beta-D-Glucose 6-phosphate (R05133, EC 3.2.1.86). Catalysed by 6-phospho-beta-glucosidase: GT3921_02825; 6-phospho-beta-glucosidase: GT3921_01775, GT3921_07810, GT3921_15010.

The pathway described above: Glycolysis / Gluconeogenesis - Geobacillus thermocatenulatus
KEGG pathway gtm00010
Class: Metabolism > Carbohydrate metabolism

Modules complete in this genome
Glycolysis, core module involving three-carbon compounds (M00002)
Gluconeogenesis, oxaloacetate => fructose-6P (M00003)
Glycolysis (Embden-Meyerhof pathway), glucose => pyruvate (M00001)
Pyruvate oxidation, pyruvate => acetyl-CoA (M00307)
